Biosynthesis of secondary metabolites in Saccharomyces eubayanus (part 1 of 4)
Subsystem of Saccharomyces_eubayanus (Yeast-Species-GEMs, models), a genome-scale metabolic model of Saccharomyces eubayanus. It holds 580 reactions and 267 genes.

- 2-dehydropantoate + H+ + NADPH -> (R)-pantoate + NADP(+) in the cytoplasm. 2-dehydropantoate 2-reductase (EC 1.1.1.169), encoded by A0A0L8RIW8_SACEU.
- (R)-pantoate + ATP + beta-alanine -> (R)-pantothenate + AMP + diphosphate + H+ in the cytoplasm. pantothenate synthase (EC 6.3.2.1), encoded by A0A0L8RH49_SACEU or A0A0L8RJ86_SACEU or A0A0L8RKE6_SACEU or A0A0L8RCJ9_SACEU or A0A0L8RG93_SACEU.
- acetaldehyde + H2O + NADP(+) -> acetate + 2 H+ + NADPH in the cytoplasm. aldehyde dehydrogenase (acetaldehyde, NADP) (EC 1.2.1.4), encoded by A0A0L8R9Z8_SACEU or A0A0L8RBL6_SACEU or A0A0L8RKK9_SACEU.
- acetate + ATP + CoA -> acetyl-CoA + AMP + diphosphate in the cytoplasm. acetyl-CoA synthetase (EC 6.2.1.1), encoded by A0A0L8RQA0_SACEU or A0A0L8RF76_SACEU.
- 3-methyl-2-oxobutanoate + acetyl-CoA + H2O -> 2-isopropylmalate + CoA + H+ in the cytoplasm. 2-isopropylmalate synthase (EC 2.3.3.13), encoded by A0A0L8RC84_SACEU or A0A0L8RC84_SACEU.
- 2-isopropylmaleic acid + H2O <-> 2-isopropylmalate in the cytoplasm. 2-isopropylmalate hydratase (EC 4.2.1.33), encoded by A0A0L8RJG9_SACEU.
- 2 acetyl-CoA <-> acetoacetyl-CoA + CoA in the cytoplasm. acetyl-CoA C-acetyltransferase (EC 2.3.1.9), encoded by A0A0L8RA19_SACEU.
- acetoacetyl-CoA + acetyl-CoA + H2O -> 3-hydroxy-3-methylglutaryl-CoA + CoA + H+ in the cytoplasm. hydroxymethylglutaryl CoA synthase (EC 2.3.3.10), encoded by A0A0L8RCR8_SACEU.
- 3-hydroxy-3-methylglutaryl-CoA + 2 H+ + 2 NADPH -> (R)-mevalonate + CoA + 2 NADP(+) in the cytoplasm. hydroxymethylglutaryl CoA reductase (EC 1.1.1.34), encoded by A0A0L8RDJ9_SACEU or A0A0L8RFE2_SACEU.
- (R)-mevalonate + ATP -> (R)-5-phosphomevalonic acid + ADP + H+ in the cytoplasm. mevalonate kinase (atp) (EC 2.7.1.36), encoded by A0A0L8RDM3_SACEU.
- (R)-5-phosphomevalonic acid + ATP -> (R)-5-diphosphomevalonic acid + ADP in the cytoplasm. phosphomevalonate kinase (EC 2.7.4.2), encoded by A0A0L8RDN3_SACEU.
- (R)-5-diphosphomevalonic acid + ATP -> ADP + CO2 + isopentenyl diphosphate + phosphate in the cytoplasm. mevalonate pyrophoshate decarboxylase (EC 4.1.1.33), encoded by A0A0L8RCM4_SACEU.
- isopentenyl diphosphate + prenyl diphosphate(3-) -> diphosphate + geranyl diphosphate in the cytoplasm. dimethylallyltranstransferase (EC 2.5.1.1, 2.5.1.10), encoded by A0A0L8RG96_SACEU.
- geranyl diphosphate + isopentenyl diphosphate -> farnesyl diphosphate + diphosphate in the cytoplasm. geranyltranstransferase (EC 2.5.1.1, 2.5.1.10), encoded by A0A0L8RG96_SACEU.
- farnesyl diphosphate + isopentenyl diphosphate -> geranylgeranyl diphosphate + diphosphate in the cytoplasm. farnesyltranstransferase (EC 2.5.1.-, 2.5.1.1, 2.5.1.10, 2.5.1.29), encoded by A0A0L8R9Y6_SACEU.
- 2 farnesyl diphosphate + H+ + NADPH -> 2 diphosphate + NADP(+) + squalene in the cytoplasm. squalene synthase (EC 2.5.1.21), encoded by A0A0L8RIH7_SACEU.
- H2O + indol-3-ylacetaldehyde + NADP(+) -> 2 H+ + indole-3-acetate + NADPH in the cytoplasm. aldehyde dehydrogenase (indole-3-acetaldehyde, NADP) (EC 1.2.1.4), encoded by A0A0L8R9Z8_SACEU or A0A0L8RBL6_SACEU or A0A0L8RKK9_SACEU.
- D-glucose 6-phosphate + NADP(+) -> 6-O-phosphono-D-glucono-1,5-lactone + H+ + NADPH in the cytoplasm. glucose 6-phosphate dehydrogenase (EC 1.1.1.49), encoded by A0A0L8RBV9_SACEU.
- 6-O-phosphono-D-glucono-1,5-lactone + H2O -> 6-phospho-D-gluconate + H+ in the cytoplasm. 6-phosphogluconolactonase (EC 3.1.1.31), encoded by A0A0L8RJT6_SACEU or A0A0L8RIR1_SACEU.
- 6-phospho-D-gluconate + NADP(+) -> CO2 + D-ribulose 5-phosphate + NADPH in the cytoplasm. phosphogluconate dehydrogenase (EC 1.1.1.44), encoded by A0A0L8RJU4_SACEU or A0A0L8RJU4_SACEU.
- D-ribulose 5-phosphate -> 2-hydroxy-3-oxobutyl phosphate + formate + H+ in the cytoplasm. 3,4-dihydroxy-2-butanone-4-phosphate synthase (EC 4.1.99.12), encoded by A0A0L8RQ55_SACEU.
- 2-hydroxy-3-oxobutyl phosphate + 5-amino-6-(D-ribitylamino)uracil -> 6,7-dimethyl-8-(1-D-ribityl)lumazine + 2 H2O + phosphate in the cytoplasm. riboflavin synthase (EC 2.5.1.78), encoded by A0A0L8RHV4_SACEU.
- 2 6,7-dimethyl-8-(1-D-ribityl)lumazine -> 5-amino-6-(D-ribitylamino)uracil + riboflavin in the cytoplasm. riboflavin synthase (EC 2.5.1.9), encoded by A0A0L8RN28_SACEU.
- ATP + riboflavin -> ADP + FMN + H+ in the cytoplasm. riboflavin kinase (EC 2.7.1.26), encoded by A0A0L8RNM3_SACEU.
- ATP + FMN + H+ -> diphosphate + FAD in the cytoplasm. FMN adenylyltransferase (EC 2.7.7.2), encoded by A0A0L8RME0_SACEU.
- D-ribulose 5-phosphate <-> ribose-5-phosphate in the cytoplasm. ribose-5-phosphate isomerase (EC 5.3.1.6), encoded by A0A0L8RAW9_SACEU.
- alpha-D-ribose 1-phosphate(2-) <-> ribose-5-phosphate in the cytoplasm. phosphopentomutase (EC 5.4.2.2, 5.4.2.7), encoded by A0A0L8RFI3_SACEU or A0A0L8RDC4_SACEU or A0A0L8RDY8_SACEU.
- ATP + ribose-5-phosphate -> AMP + H+ + PRPP in the cytoplasm. phosphoribosylpyrophosphate synthetase (EC 2.7.6.1), encoded by (A0A0L8RMU7_SACEU and A0A0L8RHU8_SACEU) or (A0A0L8RMU7_SACEU and A0A0L8RHU8_SACEU) or (A0A0L8RFG0_SACEU and A0A0L8RMU7_SACEU) or (A0A0L8RFG0_SACEU and A0A0L8RMU7_SACEU) or (A0A0L8RFG0_SACEU and A0A0L8RAQ2_SACEU).
- anthranilate + PRPP -> diphosphate + N-(5-phospho-beta-D-ribosyl)anthranilate in the cytoplasm. anthranilate phosphoribosyltransferase (EC 2.4.2.18), encoded by A0A0L8RPW2_SACEU.
- N-(5-phospho-beta-D-ribosyl)anthranilate -> 1-(2-carboxyphenylamino)-1-deoxy-D-ribulose 5-phosphate in the cytoplasm. phosphoribosylanthranilate isomerase (EC 5.3.1.24), encoded by A0A0L8RLK3_SACEU.
- 1-(2-carboxyphenylamino)-1-deoxy-D-ribulose 5-phosphate + H+ -> 1-C-(indol-3-yl)glycerol 3-phosphate + CO2 + H2O in the cytoplasm. indole-3-glycerol-phosphate synthase (EC 4.1.1.48, 4.1.3.27), encoded by A0A0L8RFD8_SACEU.
- 1-C-(indol-3-yl)glycerol 3-phosphate + L-serine -> glyceraldehyde 3-phosphate + H2O + L-tryptophan in the cytoplasm. tryptophan synthase (indoleglycerol phosphate) (EC 4.2.1.20), encoded by A0A0L8RJY3_SACEU.
- D-fructose 1,6-bisphosphate <-> dihydroxyacetone phosphate + glyceraldehyde 3-phosphate in the cytoplasm. fructose-bisphosphate aldolase (EC 4.1.2.13), encoded by A0A0L8RGD7_SACEU.
- D-fructose 1-phosphate <-> D-glyceraldehyde + dihydroxyacetone phosphate in the cytoplasm. D-fructose 1-phosphate D-glyceraldehyde-3-phosphate-lyase (EC 4.1.2.13), encoded by A0A0L8RGD7_SACEU.
- dihydroxyacetone phosphate + H+ + NADH -> glycerol 3-phosphate + NAD in the cytoplasm. glycerol-3-phosphate dehydrogenase (NAD) (EC 1.1.1.8), encoded by A0A0L8RLD9_SACEU or A0A0L8RHT8_SACEU.
- sedoheptulose 1,7-bisphosphate <-> D-erythrose 4-phosphate + dihydroxyacetone phosphate in the cytoplasm. sedoheptulose 1,7-bisphosphate D-glyceraldehyde-3-phosphate-lyase (EC 4.1.2.13), encoded by A0A0L8RGD7_SACEU.
- D-erythrose 4-phosphate + H2O + phosphoenolpyruvate -> 7-phospho-2-dehydro-3-deoxy-D-arabino-heptonic acid + phosphate in the cytoplasm. 3-deoxy-D-arabino-heptulosonate 7-phosphate synthetase (EC 2.5.1.54), encoded by A0A0L8RNZ6_SACEU.
- 7-phospho-2-dehydro-3-deoxy-D-arabino-heptonic acid -> 3-dehydroquinate + phosphate in the cytoplasm. 3-dehydroquinate synthase (EC 1.1.1.25, 2.5.1.19, 2.7.1.71, 4.2.1.10, 4.2.3.4), encoded by A0A0L8RNF2_SACEU.
- 3-dehydroquinate -> 3-dehydroshikimate + H2O in the cytoplasm. 3-dehydroquinate dehydratase (EC 1.1.1.25, 2.5.1.19, 2.7.1.71, 4.2.1.10, 4.2.3.4), encoded by A0A0L8RNF2_SACEU.
- 3-dehydroshikimate + H+ + NADPH -> NADP(+) + shikimate in the cytoplasm. shikimate dehydrogenase (EC 1.1.1.25, 2.5.1.19, 2.7.1.71, 4.2.1.10, 4.2.3.4), encoded by A0A0L8RNF2_SACEU.
- isocitrate + NADP(+) -> 2-oxoglutarate + CO2 + NADPH in the cytoplasm. isocitrate dehydrogenase (NADP) (EC 1.1.1.42), encoded by A0A0L8RER2_SACEU or A0A0L8RD82_SACEU or A0A0L8RMC1_SACEU.
- 2-oxoadipic acid + L-glutamate <-> 2-oxoglutarate + L-2-aminoadipate in the cytoplasm. 2-aminoadipate transaminase (EC 2.6.1.39, 2.6.1.57, 2.6.1.7), encoded by A0A0L8RLT0_SACEU or A0A0L8RIQ0_SACEU or A0A0L8RGJ0_SACEU.
- 2-oxoglutarate + L-aspartate <-> L-glutamate + oxaloacetate in the cytoplasm. aspartate transaminase (EC 2.6.1.1), encoded by A0A0L8REV9_SACEU or A0A0L8RFL6_SACEU.
- H+ + L-glutamate -> CO2 + gamma-aminobutyrate in the cytoplasm. glutamate decarboxylase (EC 4.1.1.15), encoded by A0A0L8RDR3_SACEU.
- ATP + L-glutamate + tRNA(Glu) -> AMP + diphosphate + Glu-tRNA(Glu) in the cytoplasm. glutamyl-tRNA synthetase (EC 6.1.1.17), encoded by A0A0L8RJF9_SACEU.
- 3-(imidazol-4-yl)-2-oxopropyl dihydrogen phosphate + L-glutamate -> 2-oxoglutarate + L-histidinol phosphate in the cytoplasm. histidinol-phosphate transaminase (EC 2.6.1.9), encoded by A0A0L8RH64_SACEU.
- 2-oxoglutarate + H+ + L-glutamine + NADH -> 2 L-glutamate + NAD in the cytoplasm. glutamate synthase (NADH2) (EC 1.4.1.14), encoded by A0A0L8RLA5_SACEU.
- 2-oxoglutarate + L-isoleucine <-> (S)-3-methyl-2-oxopentanoate + L-glutamate in the cytoplasm. isoleucine transaminase (EC 2.6.1.42), encoded by A0A0L8RIJ8_SACEU or A0A0L8RHA7_SACEU.
- (S)-3-methyl-2-oxopentanoate + H+ -> 2-methylbutanal + CO2 in the cytoplasm. 3-methyl-2-oxopentanoate decarboxylase (EC 4.1.1.-, 4.1.1.1, 4.1.1.43, 4.1.1.74), encoded by A0A0L8RLH3_SACEU or A0A0L8RJ93_SACEU or A0A0L8RJ93_SACEU or A0A0L8RJ93_SACEU.
- 2-methylbutanal + H+ + NADH -> 2-methylbutanol + NAD in the cytoplasm. aldehyde dehydrogenase (2-methylbutanol, NAD) (EC 1.1.1.-, 1.1.1.1, 1.1.1.284), encoded by A0A0L8RHR5_SACEU or A0A0L8RL32_SACEU or A0A0L8RHR5_SACEU or A0A0L8RMS4_SACEU or A0A0L8RDA2_SACEU.
- 2-methylbutanal + H+ + NADPH -> 2-methylbutanol + NADP(+) in the cytoplasm. aldehyde dehydrogenase (2-methylbutanol, NADP) (EC 1.1.1.-, 1.1.1.2), encoded by A0A0L8RBP2_SACEU or Saccharomyces_eubayanus@Seq_3527 or A0A0L8RDZ0_SACEU.
- NADP(+) + prephenate -> 3-(4-hydroxyphenyl)pyruvate + CO2 + NADPH in the cytoplasm. prephenate dehydrogenase (NADP) (EC 1.3.1.13), encoded by A0A0L8RME2_SACEU.
- 3-(4-hydroxyphenyl)pyruvate + L-glutamate <-> 2-oxoglutarate + L-tyrosine in the cytoplasm. tyrosine transaminase (EC 2.6.1.39, 2.6.1.57), encoded by A0A0L8RIQ0_SACEU.
- 2-oxoglutarate + erythro-4-hydroxy-L-glutamic acid -> 4-hydroxy-2-oxoglutarate + L-glutamate in the cytoplasm. L-erythro-4-hydroxyglutamate:2-oxoglutarate aminotransferase (EC 2.6.1.1), encoded by A0A0L8REV9_SACEU.
- 2-oxoglutarate + L-leucine <-> 4-methyl-2-oxopentanoate + L-glutamate in the cytoplasm. leucine transaminase (EC 2.6.1.42), encoded by A0A0L8RIJ8_SACEU or A0A0L8RHA7_SACEU.
- 4-methyl-2-oxopentanoate + H+ -> 3-methylbutanal + CO2 in the cytoplasm. 4-methyl-2-oxopentanoate decarboxylase (EC 4.1.1.-), encoded by A0A0L8RLH3_SACEU or A0A0L8RJ93_SACEU or A0A0L8RJ93_SACEU or A0A0L8RJ93_SACEU.
- 3-methylbutanal + H+ + NADH -> isoamylol + NAD in the cytoplasm. aldehyde dehydrogenase (isoamyl alcohol, NAD) (EC 1.1.1.-, 1.1.1.1, 1.1.1.284), encoded by A0A0L8RHR5_SACEU or A0A0L8RL32_SACEU or A0A0L8RHR5_SACEU or A0A0L8RMS4_SACEU or A0A0L8RDA2_SACEU.
- 3-methylbutanal + H+ + NADPH -> isoamylol + NADP(+) in the cytoplasm. aldehyde dehydrogenase (isoamyl alcohol, NADP) (EC 1.1.1.2), encoded by A0A0L8RDZ0_SACEU.
- 2-oxoglutarate + L-phenylalanine <-> keto-phenylpyruvate + L-glutamate in the cytoplasm. phenylalanine transaminase (EC 2.6.1.39, 2.6.1.57), encoded by A0A0L8RIQ0_SACEU.
- L-phenylalanine + pyruvate <-> keto-phenylpyruvate + L-alanine in the cytoplasm. phenylalanine transaminase (EC 2.6.1.57, 2.6.1.7), encoded by Saccharomyces_eubayanus@Seq_3768.
- keto-phenylpyruvate + L-tryptophan -> indole-3-pyruvate + L-phenylalanine in the cytoplasm. tryptophan transaminase (EC 2.6.1.57, 2.6.1.7), encoded by Saccharomyces_eubayanus@Seq_3768.
- H+ + indole-3-pyruvate -> CO2 + indol-3-ylacetaldehyde in the cytoplasm. indole-3-pyruvate decarboxylase (EC 4.1.1.-, 4.1.1.1, 4.1.1.43, 4.1.1.74), encoded by A0A0L8RLH3_SACEU or A0A0L8RJ93_SACEU or A0A0L8RJ93_SACEU or A0A0L8RJ93_SACEU.
- H+ + indol-3-ylacetaldehyde + NADH -> NAD + tryptophol in the cytoplasm. aldehyde dehydrogenase (tryptophol, NAD) (EC 1.1.1.-, 1.1.1.1, 1.1.1.284), encoded by A0A0L8RHR5_SACEU or A0A0L8RL32_SACEU or A0A0L8RHR5_SACEU or A0A0L8RMS4_SACEU or A0A0L8RDA2_SACEU.
- glyoxylate + L-alanine -> L-glycine + pyruvate in the cytoplasm. alanine glyoxylate aminotransferase (EC 2.6.1.44), encoded by A0A0L8RKW9_SACEU.
- L-serine + THF <-> 5,10-methylenetetrahydrofolate + H2O + L-glycine in the cytoplasm. glycine hydroxymethyltransferase (EC 2.1.2.1), encoded by A0A0L8REY7_SACEU or A0A0L8RM77_SACEU.
- 5-phosphoribosylamine + ATP + L-glycine -> 5-phospho-ribosyl-glycineamide + ADP + H+ + phosphate in the cytoplasm. phosphoribosylglycinamidine synthetase (EC 6.3.3.1, 6.3.4.13), encoded by A0A0L8RIP2_SACEU.
- H+ + pyruvate -> acetaldehyde + CO2 in the cytoplasm. pyruvate decarboxylase (EC 4.1.1.-, 4.1.1.1, 4.1.1.43, 4.1.1.74), encoded by A0A0L8RLH3_SACEU or A0A0L8RJ93_SACEU or A0A0L8RJ93_SACEU or A0A0L8RJ93_SACEU.
- 2 acetaldehyde -> (R)-acetoin in the cytoplasm. acetaldehyde condensation (EC 4.1.1.-, 4.1.1.1, 4.1.1.43, 4.1.1.74), encoded by A0A0L8RLH3_SACEU or A0A0L8RJ93_SACEU or A0A0L8RJ93_SACEU or A0A0L8RJ93_SACEU.
- acetaldehyde + H+ + pyruvate -> (R)-acetoin + CO2 in the cytoplasm. pyruvate decarboxylase (acetoin-forming) (EC 4.1.1.-, 4.1.1.1, 4.1.1.43, 4.1.1.74), encoded by A0A0L8RLH3_SACEU or A0A0L8RJ93_SACEU or A0A0L8RJ93_SACEU or A0A0L8RJ93_SACEU.
- acetaldehyde + H+ + NADH -> ethanol + NAD in the cytoplasm. alcohol dehydrogenase, (acetaldehyde to ethanol) (EC 1.1.1.1), encoded by A0A0L8RHR5_SACEU or A0A0L8RHR5_SACEU or A0A0L8RMS4_SACEU or A0A0L8RDA2_SACEU.
- ethanol + NAD -> acetaldehyde + H+ + NADH in the cytoplasm. alcohol dehydrogenase (ethanol to acetaldehyde) (EC 1.1.1.1), encoded by A0A0L8RHR5_SACEU or A0A0L8RHR5_SACEU or A0A0L8RMS4_SACEU or A0A0L8RDA2_SACEU.
- acetaldehyde + H2O + NAD -> acetate + H+ + NADH in the cytoplasm. acetaldehyde dehydrogenase (EC 1.2.1.3), encoded by A0A0L8RDI5_SACEU or A0A0L8R9Z8_SACEU or A0A0L8RBL6_SACEU or A0A0L8RDC9_SACEU or A0A0L8RKK9_SACEU.
- 3-(4-hydroxyphenyl)pyruvate + L-alanine <-> L-tyrosine + pyruvate in the cytoplasm. tyrosine transaminase (EC 2.6.1.57, 2.6.1.7), encoded by Saccharomyces_eubayanus@Seq_3768.
- H+ + L-allysine + L-glutamate + NADPH -> H2O + L-saccharopine + NADP(+) in the cytoplasm. saccharopine dehydrogenase (NADP, L-glutamate forming) (EC 1.5.1.10), encoded by A0A0L8RDD0_SACEU.
- H2O + L-saccharopine + NAD -> 2-oxoglutarate + H+ + L-lysine + NADH in the cytoplasm. saccharopine dehydrogenase (NAD, L-lysine forming) (EC 1.5.1.7), encoded by A0A0L8RIA8_SACEU.
- 2-oxoglutarate + ornithine -> L-glutamate + L-glutamic 5-semialdehyde in the cytoplasm. ornithine transaminase (EC 2.6.1.13), encoded by A0A0L8RFD2_SACEU.
- 2-oxoglutarate + L-valine <-> 3-methyl-2-oxobutanoate + L-glutamate in the cytoplasm. valine transaminase (EC 2.6.1.42), encoded by A0A0L8RIJ8_SACEU or A0A0L8RHA7_SACEU.
- 3-methyl-2-oxobutanoate + H+ -> CO2 + isobutyraldehyde in the cytoplasm. 3-methyl-2-oxobutanoate decarboxylase (EC 4.1.1.-, 4.1.1.1, 4.1.1.43, 4.1.1.74), encoded by A0A0L8RLH3_SACEU or A0A0L8RJ93_SACEU or A0A0L8RJ93_SACEU or A0A0L8RJ93_SACEU.
- H+ + isobutyraldehyde + NADH -> isobutanol + NAD in the cytoplasm. aldehyde dehydrogenase (isobutyl alcohol, NAD) (EC 1.1.1.-, 1.1.1.1, 1.1.1.284), encoded by A0A0L8RHR5_SACEU or A0A0L8RL32_SACEU or A0A0L8RHR5_SACEU or A0A0L8RMS4_SACEU or A0A0L8RDA2_SACEU.
- H+ + isobutyraldehyde + NADPH -> isobutanol + NADP(+) in the cytoplasm. aldehyde dehydrogenase (isobutyl alcohol, NADP) (EC 1.1.1.2), encoded by A0A0L8RDZ0_SACEU.
- 2-oxoglutarate + L-tryptophan -> indole-3-pyruvate + L-glutamate in the cytoplasm. tryptophan transaminase (EC 2.6.1.39, 2.6.1.57), encoded by A0A0L8RIQ0_SACEU.
- (S)-malate + NAD <-> H+ + NADH + oxaloacetate in the cytoplasm. malate dehydrogenase, cytoplasmic (EC 1.1.1.37), encoded by A0A0L8RHN1_SACEU.
- ATP + oxaloacetate -> ADP + CO2 + phosphoenolpyruvate in the cytoplasm. phosphoenolpyruvate carboxykinase (EC 4.1.1.49), encoded by A0A0L8RG21_SACEU.
- 3-phosphoshikimic acid + phosphoenolpyruvate -> 5-O-(1-carboxyvinyl)-3-phosphoshikimic acid + phosphate in the cytoplasm. 3-phosphoshikimate 1-carboxyvinyltransferase (EC 1.1.1.25, 2.5.1.19, 2.7.1.71, 4.2.1.10, 4.2.3.4), encoded by A0A0L8RNF2_SACEU.
- 5-O-(1-carboxyvinyl)-3-phosphoshikimic acid -> chorismate + phosphate in the cytoplasm. chorismate synthase (EC 4.2.3.5), encoded by A0A0L8RIW7_SACEU.
- chorismate + L-glutamine -> anthranilate + H+ + L-glutamate + pyruvate in the cytoplasm. anthranilate synthase (EC 4.1.3.27), encoded by A0A0L8RLL5_SACEU and A0A0L8RFD8_SACEU.
- chorismate -> prephenate in the cytoplasm. chorismate mutase (EC 5.4.99.5), encoded by A0A0L8RA75_SACEU.
- H+ + prephenate -> CO2 + H2O + keto-phenylpyruvate in the cytoplasm. prephenate dehydratase (EC 4.2.1.51), encoded by A0A0L8RBN1_SACEU.
- 2-phospho-D-glyceric acid <-> H2O + phosphoenolpyruvate in the cytoplasm. enolase (EC 4.2.1.11), encoded by A0A0L8RKR9_SACEU or A0A0L8RKR9_SACEU.
- ADP + H+ + phosphoenolpyruvate -> ATP + pyruvate in the cytoplasm. pyruvate kinase (EC 2.7.1.40), encoded by A0A0L8RPI4_SACEU or A0A0L8RBL2_SACEU.
- ATP + shikimate -> 3-phosphoshikimic acid + ADP + H+ in the cytoplasm. shikimate kinase (EC 1.1.1.25, 2.5.1.19, 2.7.1.71, 4.2.1.10, 4.2.3.4), encoded by A0A0L8RNF2_SACEU.
- glyceraldehyde 3-phosphate + sedoheptulose 7-phosphate <-> D-erythrose 4-phosphate + D-fructose 6-phosphate in the cytoplasm. transaldolase (EC 2.2.1.2), encoded by A0A0L8RFM6_SACEU.
- D-erythrose 4-phosphate + D-xylulose 5-phosphate <-> D-fructose 6-phosphate + glyceraldehyde 3-phosphate in the cytoplasm. transketolase 2 (EC 2.2.1.1), encoded by A0A0L8RB04_SACEU or A0A0L8RMP7_SACEU.
- D-glucose 6-phosphate <-> D-fructose 6-phosphate in the cytoplasm. glucose-6-phosphate isomerase (EC 5.3.1.9), encoded by A0A0L8RM19_SACEU.
- D-mannose 6-phosphate <-> D-fructose 6-phosphate in the cytoplasm. mannose-6-phosphate isomerase (EC 5.3.1.8), encoded by A0A0L8RKT7_SACEU.
- ATP + D-fructose 6-phosphate -> ADP + D-fructose 1,6-bisphosphate + H+ in the cytoplasm. phosphofructokinase (EC 2.7.1.11), encoded by A0A0L8RDL9_SACEU or A0A0L8RK73_SACEU.
- D-fructose 1,6-bisphosphate + H2O -> D-fructose 6-phosphate + phosphate in the cytoplasm. fructose-bisphosphatase (EC 3.1.3.11), encoded by A0A0L8RF33_SACEU.
- glyceraldehyde 3-phosphate + NAD + phosphate <-> 1,3-bisphospho-D-glycerate + H+ + NADH in the cytoplasm. glyceraldehyde-3-phosphate dehydrogenase (EC 1.2.1.12), encoded by A0A0L8RJP2_SACEU or A0A0L8RJP2_SACEU or A0A0L8RJP2_SACEU.
- 1,3-bisphospho-D-glycerate <-> 2,3-bisphospho-D-glyceric acid + H+ in the cytoplasm. diphosphoglyceromutase (EC 5.4.2.11), encoded by A0A0L8RFH9_SACEU.
- 1,3-bisphospho-D-glycerate + ADP <-> 3-phosphonato-D-glycerate(3-) + ATP in the cytoplasm. phosphoglycerate kinase (EC 2.7.2.3), encoded by A0A0L8RNG0_SACEU.
- 3-phosphonato-D-glycerate(3-) <-> 2-phospho-D-glyceric acid in the cytoplasm. phosphoglycerate mutase (EC 5.4.2.11), encoded by A0A0L8RBJ9_SACEU or A0A0L8RFH9_SACEU.
- D-xylulose 5-phosphate + ribose-5-phosphate <-> glyceraldehyde 3-phosphate + sedoheptulose 7-phosphate in the cytoplasm. transketolase 1 (EC 2.2.1.1), encoded by A0A0L8RB04_SACEU or A0A0L8RMP7_SACEU.
- dihydroxyacetone phosphate <-> glyceraldehyde 3-phosphate in the cytoplasm. triose-phosphate isomerase (EC 5.3.1.1), encoded by A0A0L8RMW5_SACEU.
- ATP + sedoheptulose 7-phosphate -> ADP + H+ + sedoheptulose 1,7-bisphosphate in the cytoplasm. phosphofructokinase (s7p) (EC 2.7.1.11), encoded by A0A0L8RDL9_SACEU or A0A0L8RK73_SACEU.
- sedoheptulose 1,7-bisphosphate -> phosphate + sedoheptulose 7-phosphate in the cytoplasm. sedoheptulose bisphosphatase (EC 3.1.3.37), encoded by A0A0L8RG52_SACEU.
- ATP + PRPP -> 5-phosphoribosyl-ATP + diphosphate in the cytoplasm. ATP phosphoribosyltransferase (EC 2.4.2.17), encoded by A0A0L8RKM6_SACEU.
- 5-phosphoribosyl-ATP + H2O -> 1-(5-phosphoribosyl)-5'-AMP + diphosphate + H+ in the cytoplasm. phosphoribosyl-ATP pyrophosphatase (EC 1.1.1.23, 3.5.4.19, 3.6.1.31), encoded by A0A0L8RMY7_SACEU.
- 1-(5-phosphoribosyl)-5'-AMP + H2O -> 1-(5-phospho-D-ribosyl)-5-[(5-phospho-D-ribosylamino)methylideneamino]imidazole-4-carboxamide in the cytoplasm. phosphoribosyl-AMP cyclohydrolase (EC 1.1.1.23, 3.5.4.19, 3.6.1.31), encoded by A0A0L8RMY7_SACEU.
- 1-(5-phospho-D-ribosyl)-5-[(5-phospho-D-ribosylamino)methylideneamino]imidazole-4-carboxamide -> 5-[(5-phospho-1-deoxy-D-ribulos-1-ylamino)methylideneamino]-1-(5-phospho-D-ribosyl)imidazole-4-carboxamide in the cytoplasm. 1-(5-phosphoribosyl)-5-[(5-phosphoribosylamino)methylideneamino)imidazole-4-carboxamide isomerase (EC 5.3.1.16), encoded by A0A0L8RHA8_SACEU.
- 5-[(5-phospho-1-deoxy-D-ribulos-1-ylamino)methylideneamino]-1-(5-phospho-D-ribosyl)imidazole-4-carboxamide + L-glutamine -> AICAR + D-erythro-1-(imidazol-4-yl)glycerol 3-phosphate + H+ + L-glutamate in the cytoplasm. Imidazole-glycerol-3-phosphate synthase (EC 2.4.2.-, 4.1.3.-), encoded by A0A0L8RM65_SACEU.
- 10-formyl-THF + AICAR <-> phosphoribosyl-formamido-carboxamide + THF in the cytoplasm. phosphoribosylaminoimidazolecarboxamide formyltransferase (EC 2.1.2.3, 3.5.4.10), encoded by A0A0L8RE81_SACEU or A0A0L8RE81_SACEU.
- phosphoribosyl-formamido-carboxamide <-> H2O + IMP in the cytoplasm. inosine monophosphate cyclohydrolase (EC 2.1.2.3, 3.5.4.10), encoded by A0A0L8RE81_SACEU or A0A0L8RE81_SACEU.
- H2O + IMP + NAD -> H+ + NADH + xanthosine-5-phosphate in the cytoplasm. IMP dehydrogenase (EC 1.1.1.205), encoded by A0A0L8RFC8_SACEU or A0A0L8RFC8_SACEU.
- D-erythro-1-(imidazol-4-yl)glycerol 3-phosphate -> 3-(imidazol-4-yl)-2-oxopropyl dihydrogen phosphate + H2O in the cytoplasm. imidazoleglycerol-phosphate dehydratase (EC 4.2.1.19), encoded by A0A0L8RBD4_SACEU.
- H2O + L-glutamine + PRPP -> 5-phosphoribosylamine + diphosphate + L-glutamate in the cytoplasm. phosphoribosylpyrophosphate amidotransferase (EC 2.4.2.14), encoded by A0A0L8RDX6_SACEU.
- D-ribulose 5-phosphate <-> D-xylulose 5-phosphate in the cytoplasm. ribulose 5-phosphate 3-epimerase (EC 5.1.3.1), encoded by A0A0L8RGC0_SACEU.
- isopentenyl diphosphate <-> prenyl diphosphate(3-) in the cytoplasm. isopentenyl-diphosphate D-isomerase (EC 5.3.3.2), encoded by A0A0L8R9S9_SACEU.
- (R)-mevalonate + CTP -> (R)-5-phosphomevalonic acid + CDP + H+ in the cytoplasm. mevalonate kinase (ctp) (EC 2.7.1.36), encoded by A0A0L8RDM3_SACEU.
- ATP + CDP -> ADP + CTP in the cytoplasm. nucleoside diphosphate kinase (EC 2.7.4.6), encoded by A0A0L8RFN4_SACEU.
- (R)-mevalonate + GTP -> (R)-5-phosphomevalonic acid + GDP + H+ in the cytoplasm. mevalonate kinase (gtp) (EC 2.7.1.36), encoded by A0A0L8RDM3_SACEU.
- (R)-mevalonate + UTP -> (R)-5-phosphomevalonic acid + H+ + UDP in the cytoplasm. mevalonate kinase (UTP) (EC 2.7.1.36), encoded by A0A0L8RDM3_SACEU.
- acetyl-CoA + ATP + bicarbonate -> ADP + H+ + malonyl-CoA + phosphate in the cytoplasm. acetyl-CoA carboxylase, reaction (EC 6.3.4.14), encoded by (A0A0L8RM61_SACEU and A0A0L8RCK4_SACEU) or (A0A0L8RM61_SACEU and A0A0L8RDU0_SACEU).
- acetyl-CoA + glyoxylate + H2O -> (S)-malate + CoA + H+ in the cytoplasm. malate synthase (EC 2.3.3.9), encoded by A0A0L8RHT4_SACEU or A0A0L8RHJ1_SACEU.
- fumarate + H2O <-> (S)-malate in the cytoplasm. fumarase, cytoplasmic (EC 4.2.1.2), encoded by A0A0L8R9F5_SACEU.
- D-erythrose 4-phosphate + H2O + phosphoenolpyruvate -> 7-phospho-2-dehydro-3-deoxy-D-arabino-heptonic acid + phosphate in the mitochondrion. 2-deoxy-D-arabino-heptulosonate 7-phosphate synthetase (EC 2.5.1.54), encoded by A0A0L8RNZ6_SACEU.
- 2-hexaprenyl-6-methoxyphenol + oxygen -> 2-hexaprenyl-6-methoxy-1,4-benzoquinone + H2O in the mitochondrion. 2-hexaprenyl-6-methoxyphenol monooxygenase (EC 1.14.13.-, 2.1.1.114, 2.1.1.201, 2.1.1.64, 2.7.-.-), encoded by A0A0L8RIX4_SACEU and A0A0L8RK88_SACEU and A0A0L8REN1_SACEU and A0A0L8RCT4_SACEU and A0A0L8RHQ7_SACEU.
- 2-hexaprenyl-6-methoxy-1,4-benzoquinone + S-adenosyl-L-methionine -> 2-hexaprenyl-6-methoxy-3-methyl-1,4-benzoquinone + H+ + S-adenosyl-L-homocysteine in the mitochondrion. 2-hexaprenyl-6-methoxy-1,4-benzoquinone methyltransferase (EC 1.14.13.-, 2.1.1.114, 2.1.1.201, 2.1.1.64, 2.7.-.-), encoded by A0A0L8RIX4_SACEU and A0A0L8RK88_SACEU and A0A0L8REN1_SACEU and A0A0L8RCT4_SACEU and A0A0L8RHQ7_SACEU.
- 2-hexaprenyl-6-methoxy-3-methyl-1,4-benzoquinone + H+ + NADH + oxygen -> 2-hexaprenyl-5-hydroxy-6-methoxy-3-methyl-1,4-benzoquinone + H2O + NAD in the mitochondrion. quinone oxidoreductase (EC 1.14.13.-, 2.1.1.114, 2.1.1.201, 2.1.1.64, 2.7.-.-), encoded by A0A0L8RIX4_SACEU and A0A0L8RK88_SACEU and A0A0L8REN1_SACEU and A0A0L8RCT4_SACEU and A0A0L8RHQ7_SACEU.
- 2-hexaprenyl-5-hydroxy-6-methoxy-3-methyl-1,4-benzoquinone + H+ + S-adenosyl-L-methionine -> S-adenosyl-L-homocysteine + ubiquinol-6 in the mitochondrion. hexaprenyldihydroxybenzoate methyltransferase (EC 1.14.13.-, 2.1.1.114, 2.1.1.201, 2.1.1.64, 2.7.-.-), encoded by A0A0L8RIX4_SACEU and A0A0L8RK88_SACEU and A0A0L8REN1_SACEU and A0A0L8RCT4_SACEU and A0A0L8RHQ7_SACEU.
- (2S)-2-isopropyl-3-oxosuccinate + H+ -> 4-methyl-2-oxopentanoate + CO2 in the mitochondrion. 2-oxo-4-methyl-3-carboxypentanoate decarboxylation (EC 2.6.1.42), encoded by A0A0L8RIJ8_SACEU or A0A0L8RHA7_SACEU.
- 2-oxoglutarate + L-leucine <-> 4-methyl-2-oxopentanoate + L-glutamate in the mitochondrion. leucine transaminase (EC 2.6.1.42), encoded by A0A0L8RIJ8_SACEU or A0A0L8RHA7_SACEU.
- 2-acetamido-5-oxopentanoate + L-glutamate -> 2-oxoglutarate + N(2)-acetyl-L-ornithine in the mitochondrion. acteylornithine transaminase (EC 2.6.1.11), encoded by A0A0L8RHM4_SACEU.
- 2-oxoglutarate + L-isoleucine <-> (S)-3-methyl-2-oxopentanoate + L-glutamate in the mitochondrion. isoleucine transaminase (EC 2.6.1.42), encoded by A0A0L8RIJ8_SACEU or A0A0L8RHA7_SACEU.
- L-glutamate + oxaloacetate -> 2-oxoglutarate + L-aspartate in the mitochondrion. aspartate transaminase (EC 2.6.1.1), encoded by A0A0L8RFL6_SACEU.
- 2-oxoglutarate + erythro-4-hydroxy-L-glutamic acid -> 4-hydroxy-2-oxoglutarate + L-glutamate in the mitochondrion. L-erythro-4-hydroxyglutamate:2-oxoglutarate aminotransferase (EC 2.6.1.1), encoded by A0A0L8RFL6_SACEU.
- ATP + L-glutamate + tRNA(Glu) -> AMP + diphosphate + Glu-tRNA(Glu) in the mitochondrion. glutamyl-tRNA synthetase (EC 6.1.1.17), encoded by A0A0L8RIM3_SACEU.
- acetyl-CoA + L-glutamate <-> CoA + H+ + N-acetyl-L-glutamate in the mitochondrion. N-acteylglutamate synthase (EC 2.3.1.1, 2.3.1.35), encoded by A0A0L8RGI0_SACEU or A0A0L8RD81_SACEU.
- ATP + N-acetyl-L-glutamate -> ADP + N-acetyl-L-gamma-glutamyl phosphate in the mitochondrion. acetylglutamate kinase (EC 1.2.1.38, 2.7.2.8), encoded by A0A0L8RKI9_SACEU.
- H+ + N-acetyl-L-gamma-glutamyl phosphate + NADPH -> 2-acetamido-5-oxopentanoate + NADP(+) + phosphate in the mitochondrion. N-acetyl-g-glutamyl-phosphate reductase (EC 1.2.1.38, 2.7.2.8), encoded by A0A0L8RKI9_SACEU.
- acetaldehyde + H2O + NADP(+) -> acetate + 2 H+ + NADPH in the mitochondrion. aldehyde dehydrogenase (acetylaldehyde, NADP) (EC 1.2.1.5), encoded by A0A0L8R9Z8_SACEU or A0A0L8RBL6_SACEU or A0A0L8RKK9_SACEU.
- acetate + ATP + CoA -> acetyl-CoA + AMP + diphosphate in the mitochondrion. acetyl-CoA synthetase (EC 6.2.1.1), encoded by A0A0L8RQA0_SACEU or A0A0L8RF76_SACEU.
- 3-methyl-2-oxobutanoate + acetyl-CoA + H2O -> 2-isopropylmalate + CoA + H+ in the mitochondrion. 2-isopropylmalate synthase (EC 2.3.3.13), encoded by A0A0L8RC84_SACEU or A0A0L8RC84_SACEU.
- 2 acetyl-CoA <-> acetoacetyl-CoA + CoA in the mitochondrion. acetyl-CoA C-acetyltransferase (EC 2.3.1.9), encoded by A0A0L8RA19_SACEU.
- acetoacetyl-CoA + acetyl-CoA + H2O -> 3-hydroxy-3-methylglutaryl-CoA + CoA + H+ in the mitochondrion. hydroxymethylglutaryl CoA synthase (EC 2.3.3.10), encoded by A0A0L8RCR8_SACEU.
- acetyl-CoA + ATP + bicarbonate -> ADP + H+ + malonyl-CoA + phosphate in the mitochondrion. acetyl-Coa carboxylase (EC 6.3.4.14, 6.4.1.2), encoded by A0A0L8RCK4_SACEU or A0A0L8RDU0_SACEU.
- acetyl-CoA + H2O + oxaloacetate -> citrate + CoA + H+ in the mitochondrion. citrate synthase (EC 2.3.3.1), encoded by A0A0L8RMK6_SACEU or A0A0L8RAV3_SACEU or A0A0L8RMK6_SACEU.
- citrate <-> cis-aconitate + H2O in the mitochondrion. citrate to cis-aconitate(3-) (EC 4.2.1.3), encoded by A0A0L8REX6_SACEU or A0A0L8RGC2_SACEU.
- cis-aconitate + H2O <-> isocitrate in the mitochondrion. cis-aconitate(3-) to isocitrate (EC 4.2.1.3), encoded by A0A0L8REX6_SACEU or A0A0L8RGC2_SACEU.
- isocitrate + NAD -> 2-oxoglutarate + CO2 + NADH in the mitochondrion. isocitrate dehydrogenase (NAD+) (EC 1.1.1.41), encoded by A0A0L8RCD1_SACEU and A0A0L8RB32_SACEU.
- 2-oxoglutarate + H+ + lipoamide -> CO2 + S(8)-succinyldihydrolipoamide in the mitochondrion. oxoglutarate dehydrogenase (lipoamide) (EC 1.2.4.2, 1.8.1.4, 2.3.1.61), encoded by A0A0L8RN57_SACEU and A0A0L8RKX5_SACEU and A0A0L8RH29_SACEU.
- CoA + S(8)-succinyldihydrolipoamide -> dihydrolipoamide + succinyl-CoA in the mitochondrion. oxoglutarate dehydrogenase (dihydrolipoamide S-succinyltransferase) (EC 1.2.4.2, 1.8.1.4, 2.3.1.61), encoded by A0A0L8RN57_SACEU and A0A0L8RKX5_SACEU and A0A0L8RH29_SACEU.
- dihydrolipoamide + NAD -> H+ + lipoamide + NADH in the mitochondrion. glycine-cleavage complex (lipoamide) (EC 1.2.4.2, 1.4.4.2, 1.8.1.4, 2.1.2.10, 2.3.1.61), encoded by (A0A0L8RPE1_SACEU and A0A0L8RNY4_SACEU and A0A0L8RKX5_SACEU and A0A0L8RDK2_SACEU) or (A0A0L8RN57_SACEU and A0A0L8RKX5_SACEU and A0A0L8RH29_SACEU).
- H+ + L-glycine + lipoamide -> CO2 + S(8)-aminomethyldihydrolipoamide in the mitochondrion. glycine-cleavage complex (lipoamide) (EC 1.4.4.2, 1.8.1.4, 2.1.2.10), encoded by A0A0L8RPE1_SACEU and A0A0L8RNY4_SACEU and A0A0L8RKX5_SACEU and A0A0L8RDK2_SACEU.
- S(8)-aminomethyldihydrolipoamide + THF -> 5,10-methylenetetrahydrofolate + ammonium + dihydrolipoamide in the mitochondrion. glycine-cleavage system (lipoamide) (EC 1.4.4.2, 1.8.1.4, 2.1.2.10), encoded by A0A0L8RPE1_SACEU and A0A0L8RNY4_SACEU and A0A0L8RKX5_SACEU and A0A0L8RDK2_SACEU.
- 3-methyl-2-oxobutanoate + 5,10-methylenetetrahydrofolate + H2O -> 2-dehydropantoate + THF in the mitochondrion. 3-methyl-2-oxobutanoate hydroxymethyltransferase (EC 2.1.2.11), encoded by A0A0L8RMV6_SACEU.
- L-glycine + NAD + THF -> 5,10-methylenetetrahydrofolate + ammonium + CO2 + NADH in the mitochondrion. glycine cleavage system (EC 1.4.4.2, 1.8.1.4, 2.1.2.10), encoded by A0A0L8RPE1_SACEU and A0A0L8RNY4_SACEU and A0A0L8RKX5_SACEU and A0A0L8RDK2_SACEU.
- L-serine + THF <-> 5,10-methylenetetrahydrofolate + H2O + L-glycine in the mitochondrion. glycine hydroxymethyltransferase (EC 2.1.2.1), encoded by A0A0L8REY7_SACEU or A0A0L8RM77_SACEU.
- H+ + L-glycine + succinyl-CoA -> 5-aminolevulinate + CO2 + CoA in the mitochondrion. 5-aminolevulinate synthase (EC 2.3.1.37), encoded by A0A0L8RNL9_SACEU.
- H+ + L-glycine + lipoylprotein -> CO2 + S(8)-aminomethyldihydrolipoylprotein in the mitochondrion. glycine-cleavage complex (lipoylprotein) (EC 1.4.4.2, 1.8.1.4, 2.1.2.10), encoded by A0A0L8RPE1_SACEU and A0A0L8RNY4_SACEU and A0A0L8RKX5_SACEU and A0A0L8RDK2_SACEU.